# Other glycan degradation - Chitinophaga caeni
KEGG pathway cbae00511
Organism: Chitinophaga caeni (Prokaryotes > Bacteria > Bacteroidota > Chitinophaga)
Genes are placed on KEGG's reference pathway by orthology. The organism may not use every step.
Class: Metabolism > Glycan biosynthesis and metabolism

Genes
* COR50_02120: exo-alpha-sialidase [K01186; EC 3.2.1.18]
* COR50_14330: beta-galactosidase [K01190; EC 3.2.1.23]
* COR50_16655: beta-galactosidase [K01190; EC 3.2.1.23]
* COR50_00995: beta-N-acetylhexosaminidase [K12373; EC 3.2.1.52]
* COR50_10920: beta-N-acetylhexosaminidase [K12373; EC 3.2.1.52]
* COR50_11580: beta-hexosaminidase [K12373; EC 3.2.1.52]
* COR50_20390: beta-hexosaminidase [K12373; EC 3.2.1.52]
* COR50_21560: beta-N-acetylhexosaminidase [K12373; EC 3.2.1.52]
* COR50_19940: beta-N-acetylhexosaminidase [K14459; EC 3.2.1.52]
* COR50_01360: glycoside hydrolase [K01192; EC 3.2.1.25]
* COR50_00890: alpha-L-fucosidase [K01206; EC 3.2.1.51]
* COR50_01355: alpha-L-fucosidase [K01206; EC 3.2.1.51]
* COR50_08450: carbohydrate-binding protein [K01206; EC 3.2.1.51]
* COR50_10925: alpha-L-fucosidase [K01206; EC 3.2.1.51]
* COR50_19200: alpha-L-fucosidase [K01206; EC 3.2.1.51]
* COR50_21510: alpha-L-fucosidase [K01206; EC 3.2.1.51]
* COR50_00905: alpha-L-fucosidase [K15923; EC 3.2.1.51]
* COR50_10990: glycoside hydrolase [K15923; EC 3.2.1.51]
* COR50_14475: alpha-L-fucosidase [K15923; EC 3.2.1.51]
* COR50_21540: glycosylasparaginase [K01444; EC 3.5.1.26]
* COR50_02560: glucosylceramidase [K01201; EC 3.2.1.45]
* COR50_02565: glycosyl hydrolase [K01201; EC 3.2.1.45]
* COR50_18005: glucosylceramidase [K01201; EC 3.2.1.45]
